MapMan bin: RNA processing > pre-mRNA splicing > intron-lariat-RNA degrading
Species: Solanum tuberosum
Database: MapMan bin assignment (PLAZA 5.0)
Identifier: 16.2.8
Parent bin: RNA processing > pre-mRNA splicing
Child terms with annotated genes: RNA processing > pre-mRNA splicing > intron-lariat-RNA degrading > intron-lariat-RNA degrading enzyme (DBR1) (1)

RNA processing > pre-mRNA splicing > intron-lariat-RNA degrading > intron-lariat-RNA degrading enzyme (DBR1) (1):
- PGSC0003DMG400002300
